Organism: Drosophila melanogaster

Inferred computationally, by protein orthology, from the curated human pathway; names of forms and residue numbers follow that pathway's proteins.

Steps in order:

1. Oxysterol binds to the UGT1A3 gene:LXR:RXR:NCOR complex
Equation: UGT1A3 gene:NR1H2,3:RXR:NCOR + LXR ligand => UGT1A3 gene:NR1H2,3:RXR:NR1H2,3 ligand:NCOR
Compartment: nucleoplasm
Where:
  UGT1A3 gene:NR1H2,3:RXR:NCOR = complex of Smr(1-2440), Ghost homologue of UGT1A3 gene, LXR:RXR
  LXR:RXR = any of NR1H2:RXRA, NR1H3:RXRB, NR1H3:RXRA
  NR1H2:RXRA = complex of EcR(1-460), usp(1-462)
  NR1H3:RXRB = complex of EcR(1-447), usp(1-533)
  NR1H3:RXRA = complex of EcR(1-447), usp(1-462)
  LXR ligand = any of 24(S),25-EC, 22R-hydroxycholesterol, Cerebrosterol, 27-OH-CHOL
  24(S),25-EC = 24(S),25-epoxycholesterol
  22R-hydroxycholesterol = (22R)-22-hydroxycholesterol
  Cerebrosterol = (24S)-24-hydroxycholesterol
  27-OH-CHOL = (25R)-cholest-5-ene-3beta,26-diol
  UGT1A3 gene:NR1H2,3:RXR:NR1H2,3 ligand:NCOR = complex of LXR ligand, Smr(1-2440), Ghost homologue of UGT1A3 gene, LXR:RXR
References, PMID: 16871576
Leads to: step 2

2. Co-repressor complex dissociates from the transcription unit of the UGT1A3 gene
Equation: UGT1A3 gene:NR1H2,3:RXR:NR1H2,3 ligand:NCOR => Smr(1-2440) + UGT1A3 gene:NR1H2,3:RXR:NR1H2,3 ligand
Compartment: nucleoplasm
Where:
  UGT1A3 gene:NR1H2,3:RXR:NR1H2,3 ligand = complex of LXR ligand, Ghost homologue of UGT1A3 gene, LXR:RXR
References, PMID: 22541735, 12897148, 16871576
Leads to: step 3

3. NCOA1 binds the UGT1A3 gene:LXR:RXR:LXR ligand complex
Equation: UGT1A3 gene:NR1H2,3:RXR:NR1H2,3 ligand + tai(2-1441) => UGT1A3 gene:NR1H2,3:RXR:NR1H2,3 ligand:NCOA1
Compartment: nucleoplasm
Where:
  UGT1A3 gene:NR1H2,3:RXR:NR1H2,3 ligand:NCOA1 = complex of LXR ligand, Ghost homologue of UGT1A3 gene, tai(2-1441), LXR:RXR
References, PMID: 16871576

Participating genes (4): EcR, Smr, tai, usp

Pathway: LXRs regulate gene expression to control bile acid homeostasis
Reactome R-DME-9623433

Part of: LXR-mediated signaling

References, PMID: 14572640, 16871576